Glycolysis in Yoonia litorea

Class: Carbohydrate degradation. Proteins placed by automatic annotation (unreviewed entries).

Sub-pathway: D-glyceraldehyde 3-phosphate and glycerone phosphate from D-glucose
Step 2 of 4: glucose-6-phosphate isomerase (EC 5.3.1.9). Genes: pgi (SAMN05444714_1402, A0A1I6M9G1)
  alpha-D-glucose 6-phosphate = beta-D-fructose 6-phosphate [RHEA:11816]

Sub-pathway: D-glyceraldehyde 3-phosphate from glycerone phosphate
Step 1 of 1: triose-phosphate isomerase (EC 5.3.1.1). Genes: tpiA (SAMN05444714_1528, A0A1I6MCM4)
  D-glyceraldehyde 3-phosphate = dihydroxyacetone phosphate [RHEA:18585]

Sub-pathway: pyruvate from D-glyceraldehyde 3-phosphate
Step 2 of 5: phosphoglycerate kinase (EC 2.7.2.3). Genes: pgk (SAMN05444714_1001, A0A1I6LXS2)
  (2R)-3-phosphoglycerate + ATP = (2R)-3-phospho-glyceroyl phosphate + ADP [RHEA:14801]
Step 3 of 5: phosphoglycerate mutase (2,3-diphosphoglycerate-dependent) (EC 5.4.2.11); phosphoglycerate mutase (2,3-diphosphoglycerate-independent) (EC 5.4.2.12). Genes: gpmI (SAMN05444714_2744, A0A1I6MZU5)
  (2R)-2-phosphoglycerate = (2R)-3-phosphoglycerate [RHEA:15901]
Step 4 of 5: phosphopyruvate hydratase (EC 4.2.1.11). Genes: eno (SAMN05444714_1427, A0A1I6M9W1)
  (2R)-2-phosphoglycerate = phosphoenolpyruvate + H2O [RHEA:10164]
Step 5 of 5: pyruvate kinase (EC 2.7.1.40). Genes: SAMN05444714_2989 (A0A1I6N1M3)
  pyruvate + ATP = phosphoenolpyruvate + ADP + H(+) [RHEA:18157]
